Clusters of the STRING functional association network
Organism: Sus scrofa

DNA recombination and repair protein Rad51-like, C-terminal, and Tower domain: XRCC3, RAD51, RAD51C, BRCA2, PALB2, XRCC2, A0A287B8J8_PIG, RAD51B
DNA replication factor C complex, and DNA clamp superfamily: RAD9B, RFC4, RAD9A, RAD1, RFC1, RFC5, HUS1, RHNO1, ATAD5, RAD17, RFC2, RFC3
DNA replication factor C complex: RFC4, RFC5, RAD17, RFC2, RFC3
DNA clamp superfamily: RAD9B, RAD9A, RAD1, HUS1, RHNO1
Holliday junction resolvase complex, and Crossover junction endodeoxyribonuclease activity: SLX4, MUS81, EME1, EME2, SLX1A, GEN1
DNA repair complex, and XPG conserved site: XPA, RAD23B, PRKDC, ERCC4, MSH2, LIG4, ERCC6, DCLRE1C, CETN2, MSH4, ERCC5, MLH1, MSH6, NHEJ1, MSH5, PAXX, MSH3, XPC, BIVM, POLM, PMS1, XRCC5, PMS2, XRCC6, ERCC8, EXO1
Mismatch repair, and Nucleotide-excision repair, DNA incision, 3-to lesion: XPA, RAD23B, ERCC4, MSH2, ERCC6, CETN2, MSH4, ERCC5, MLH1, MSH6, MSH5, MSH3, XPC, BIVM, PMS1, PMS2, ERCC8, EXO1
Nucleotide-excision repair complex, and XPC-binding domain: XPA, RAD23B, ERCC4, ERCC6, CETN2, XPC, ERCC8
Single base insertion or deletion binding: MSH2, MLH1, MSH6, MSH3, PMS2
Nonhomologous end joining complex: PRKDC, LIG4, DCLRE1C, XRCC5, XRCC6
impB/mucB/samB family, and Zeta DNA polymerase complex: POLK, MAD2L2, POLI, REV1, REV3L
DNA N-glycosylase activity, and Resolution of AP sites via the single-nucleotide replacement pathway: NEIL1, NTHL1, UNG, POLL, OGG1, NEIL3, FEN1, LIG3, NEIL2, SMUG1, POLB, XRCC1, PCNA, MBD4, MUTYH, APEX1, LIG1
Resolution of AP sites via the single-nucleotide replacement pathway, and Depyrimidination: UNG, FEN1, LIG3, SMUG1, POLB, XRCC1, PCNA, MBD4, APEX1, LIG1
POLB-Dependent Long Patch Base Excision Repair: FEN1, POLB, PCNA, APEX1, LIG1
8-oxo-7,8-dihydroguanine DNA N-glycosylase activity, and Formamidopyrimidine-DNA glycosylase H2TH domain: NEIL1, POLL, OGG1, NEIL2, MUTYH
Mixed, incl. DNA topoisomerase, type IA, and UvrD-like helicase C-terminal domain: TOP3B, ZRANB3, FBH1, TDRD3, A0A5G2RGM7_PIG
Fanconi Anemia Pathway, and RAD51 interacting motif: WDR20, HELQ, USP12, UBE2T, FANCE, FANCM, FAAP24, FANCA, FANCB, FANCF, RAD51AP1, FAAP20, FAAP100, USP1, FANCI, POLN, FANCL, FANCG, FANCC, FANCD2, WDR48
Fanconi anaemia nuclear complex, and Protein K27-linked ubiquitination: UBE2T, FANCE, FANCM, FAAP24, FANCA, FANCB, FANCF, FAAP100, FANCI, FANCL, FANCG, FANCC, FANCD2
Fanconi anaemia nuclear complex: FANCM, FANCA, FANCB, FANCF, FANCL, FANCG, FANCC
Mixed, incl. RAD51 interacting motif, and Positive regulation of locomotion involved in locomotory behavior: WDR20, USP12, RAD51AP1, USP1, WDR48
Activation of the pre-replicative complex, and DNA strand elongation: TIMELESS, GINS3, MCM9, ORC3, DNAAF2, WDHD1, POLE3, MCM8, HELLS, MCMBP, CHAF1B, POLA2, CHAF1A, ORC5, ORC4, HAT1, ORC2, CDC6, POLD3, MCM3, ORC1, CDC45, POLD2, CLSPN, CDCA7, GINS1, ASF1B, MCM6, DBF4, GINS2, MCM2, ATAD2, DNA2, MCM4, PRIM1, MCM7, POLE, A0A287B846_PIG, POLD1, CDT1, GINS4, TIPIN, PRIM2, MCM10, POLD4, NASP, MCM5, MCMDC2, ORC6, CDC7, WDR73, POLA1, POLE4, RBBP7
Activation of the pre-replicative complex, and DNA strand elongation: TIMELESS, GINS3, MCM9, ORC3, DNAAF2, WDHD1, POLE3, MCM8, MCMBP, POLA2, ORC5, ORC4, ORC2, CDC6, POLD3, MCM3, ORC1, CDC45, POLD2, CLSPN, GINS1, MCM6, DBF4, GINS2, MCM2, DNA2, MCM4, PRIM1, MCM7, POLE, POLD1, CDT1, GINS4, TIPIN, PRIM2, MCM10, POLD4, MCM5, MCMDC2, ORC6, CDC7, POLA1, POLE4
Activation of the pre-replicative complex, and GINS complex: TIMELESS, GINS3, MCM9, ORC3, MCM8, MCMBP, ORC5, ORC4, ORC2, CDC6, MCM3, ORC1, CDC45, CLSPN, GINS1, MCM6, DBF4, GINS2, MCM2, MCM4, MCM7, CDT1, GINS4, TIPIN, MCM10, MCM5, MCMDC2, ORC6, CDC7
Activation of the pre-replicative complex: MCM9, ORC3, MCM8, MCMBP, ORC5, ORC4, ORC2, CDC6, MCM3, ORC1, CDC45, MCM6, DBF4, MCM2, MCM4, MCM7, CDT1, MCM10, MCM5, ORC6, CDC7
DNA replication initiation: ORC3, ORC5, ORC4, ORC2, CDC6, MCM3, ORC1, CDC45, MCM6, MCM2, MCM4, MCM7, CDT1, MCM10, MCM5, ORC6
MCM N-terminal domain: MCM3, MCM6, MCM4, MCM7, CDT1, MCM5
CDC6 association with the ORC:origin complex: ORC3, ORC5, ORC4, CDC6, ORC6
GINS complex, and Replication fork arrest: TIMELESS, GINS3, CLSPN, GINS1, GINS2, GINS4, TIPIN
DNA polymerase complex: DNAAF2, WDHD1, POLE3, POLA2, POLD3, POLD2, DNA2, PRIM1, POLE, POLD1, PRIM2, POLD4, POLA1, POLE4
DNA replication initiation: DNAAF2, POLE3, POLA2, PRIM1, POLE, PRIM2, POLA1, POLE4
DNA replication-dependent chromatin assembly, and Heat acclimation: CHAF1B, CHAF1A, HAT1, ASF1B, NASP, WDR73, RBBP7
Mixed, incl. Sister chromatid segregation, and Chromosome passenger complex: RACGAP1, ESPL1, CDCA3, KIFC1, KIF2C, CDC20, CCNB2, ARHGAP11A, KIF23, DLGAP5, UBE2C, CKAP2, PBK, KIF11, BUB3, INCENP, CENPF, HJURP, ANLN, PTTG1, TOP2A, SPAG5, BUB1B, MKI67, CCNB1, PLK1, TPX2, KIF22, I3LV77_PIG, MAD2L1, ECT2, AURKA, CENPA, CDCA8, ASPM, BIRC5, CDK1, KIF4A, AURKC, TACC3, KIF20B, CEP55, TROAP, CENPE, NUSAP1, KIF20A, KIF15, MELK, AURKB, KIF18B, NEK2, PCLAF, BUB1, CDC20B, PRC1
Sister chromatid segregation, and Mitotic cytokinesis: RACGAP1, ESPL1, CDCA3, KIFC1, KIF2C, CDC20, CCNB2, ARHGAP11A, KIF23, DLGAP5, UBE2C, CKAP2, PBK, KIF11, BUB3, INCENP, CENPF, HJURP, ANLN, PTTG1, TOP2A, SPAG5, BUB1B, MKI67, CCNB1, PLK1, KIF22, I3LV77_PIG, MAD2L1, ECT2, CENPA, CDCA8, ASPM, BIRC5, CDK1, KIF4A, KIF20B, CEP55, CENPE, NUSAP1, KIF20A, KIF15, MELK, AURKB, NEK2, PCLAF, BUB1, CDC20B, PRC1
Mixed, incl. Negative regulation of sister chromatid segregation, and Mitotic sister chromatid segregation: ESPL1, CDCA3, KIFC1, KIF2C, CDC20, CCNB2, ARHGAP11A, DLGAP5, UBE2C, CKAP2, PBK, KIF11, BUB3, INCENP, CENPF, HJURP, PTTG1, TOP2A, SPAG5, BUB1B, MKI67, CCNB1, PLK1, I3LV77_PIG, MAD2L1, CENPA, CDCA8, ASPM, BIRC5, CDK1, CEP55, CENPE, NUSAP1, KIF20A, KIF15, MELK, AURKB, NEK2, PCLAF, BUB1, CDC20B
Mixed, incl. Kinesin motor, catalytic domain. ATPase., and Centromere complex assembly: CDCA3, KIFC1, KIF2C, ARHGAP11A, DLGAP5, UBE2C, CKAP2, PBK, KIF11, CENPF, HJURP, TOP2A, SPAG5, MKI67, I3LV77_PIG, CENPA, ASPM, CEP55, CENPE, NUSAP1, KIF20A, KIF15, MELK, PCLAF, CDC20B
Mixed, incl. Kinesin-like protein KIF11-like, and Kinetochore assembly: KIF2C, ARHGAP11A, DLGAP5, CKAP2, PBK, KIF11, CENPF, HJURP, TOP2A, MKI67, CENPA, ASPM, CEP55, CENPE, NUSAP1, KIF20A, KIF15, MELK
Mixed, incl. Kinesin-like protein KIF11-like, and Attachment of mitotic spindle microtubules to kinetochore: KIF2C, DLGAP5, KIF11, CENPF, TOP2A, MKI67, ASPM, CENPE, KIF20A, KIF15
Mixed, incl. Hyaluronan mediated motility receptor C-terminal, and Abnormal spindle-like microcephaly-assocd, ASPM-SPD-2-Hydin: KIF2C, DLGAP5, ASPM, KIF20A, KIF15
Mixed, incl. The WD repeat Cdc20/Fizzy family, and Positive regulation of spindle assembly: CDCA3, KIFC1, UBE2C, SPAG5, CDC20B
Mixed, incl. Phosphorylation of Emi1, and Mitotic checkpoint complex: ESPL1, CDC20, CCNB2, BUB3, PTTG1, BUB1B, CCNB1, PLK1, MAD2L1, CDK1, NEK2, BUB1
